Pentose phosphate pathway in Solimicrobium silvestre

Class: Carbohydrate degradation. Proteins placed by automatic annotation (unreviewed entries).

Sub-pathway: D-ribose 5-phosphate from D-ribulose 5-phosphate (non-oxidative stage)
Step 1 of 1: ribose-5-phosphate isomerase (EC 5.3.1.6). Genes: rpiA (S2091_3370, A0A2S9GWF0)
  aldehydo-D-ribose 5-phosphate = D-ribulose 5-phosphate [RHEA:14657]

Sub-pathway: D-glyceraldehyde 3-phosphate and beta-D-fructose 6-phosphate from D-ribose 5-phosphate and D-xylulose 5-phosphate (non-oxidative stage)
Step 2 of 3: transaldolase (EC 2.2.1.2). Genes: tal (S2091_4244, A0A2S9GTN8), tal (S2091_4179, A0A2S9GTP5)
  D-sedoheptulose 7-phosphate + D-glyceraldehyde 3-phosphate = D-erythrose 4-phosphate + beta-D-fructose 6-phosphate [RHEA:17053]

Sub-pathway: D-ribulose 5-phosphate from D-glucose 6-phosphate (oxidative stage)
Step 1 of 3: glucose-6-phosphate dehydrogenase (NADP(+)) (EC 1.1.1.49); glucose-6-phosphate dehydrogenase [NAD(P)(+)] (EC 1.1.1.363). Genes: zwf (S2091_4238, A0A2S9GTL1), zwf (S2091_0492, A0A2S9H3D4)
  D-glucose 6-phosphate + NADP(+) = 6-phospho-D-glucono-1,5-lactone + NADPH + H(+) [RHEA:15841]

Not placed at a step:
Other members. Genes: S2091_4243 (A0A2S9GTL6)
